Organism: Triticum urartu. Proteins placed by automatic annotation (unreviewed entries).

Sub-pathway: S-adenosylmethioninamine from S-adenosyl-L-methionine
Step 1 of 1: adenosylmethionine decarboxylase (EC 4.1.1.50). Genes: LOC125528583 (M7ZI39)
  S-adenosyl-L-methionine + H(+) = S-adenosyl 3-(methylsulfanyl)propylamine + CO2 [RHEA:15981]

Pathway: S-adenosylmethioninamine biosynthesis (amine and polyamine biosynthesis) in Triticum urartu.
